urate biosynthesis/inosine 5'-phosphate degradation

Organism: Listeria monocytogenes 10403S
Source: 10403s_RastCyc 1.0.2.1
This pathway was predicted computationally in this organism.

Steps:
1. H2O + NAD+ + IMP => H+ + XMP + NADH (EC 1.1.1.205; IMP-DEHYDROG-RXN)
   enzyme: FIG020613: Inosine-5'-monophosphate dehydrogenase (EC 1.1.1.205), encoded by LMRG_01938, LMRG_02381
2. XMP + H2O => xanthosine + phosphate (EC 3.1.3.5; XMPXAN-RXN)
   enzyme: 5'-nucleotidase (EC 3.1.3.5), encoded by LMRG_02379
3. xanthosine + phosphate => α-D-ribose-1-phosphate + xanthine (EC 2.4.2.1; XANTHOSINEPHOSPHORY-RXN)
   enzyme: Purine nucleoside phosphorylase (EC 2.4.2.1), encoded by LMRG_01003, LMRG_01100
4. xanthine + NAD+ + H2O <=> urate + NADH + H+ (EC 1.17.1.4; RXN0-901)
   no enzyme is linked to this step in the database

Genes (5): LMRG_01938, LMRG_02381, LMRG_02379, LMRG_01003, LMRG_01100

Identifier: PWY-5695
Synonyms: ureide biogenesis; inosine 5'-phosphate degradation; IMP degradation; urate biosynthesis
Pathway class: Purine Nucleotides Degradation; Amines and Polyamines Biosynthesis
Evidence: computational
